Organism: Enterovibrio norvegicus FF-454. Proteins placed by automatic annotation (unreviewed entries).

Sub-pathway: L-tryptophan from chorismate
Step 1 of 5: anthranilate synthase (EC 4.1.3.27). Genes: A1OK_03465 (A0A1E5C0R5)
  chorismate + L-glutamine = anthranilate + pyruvate + L-glutamate + H(+) [RHEA:21732]
Step 2 of 5: anthranilate phosphoribosyltransferase (EC 2.4.2.18). Genes: trpD (A1OK_03455, A0A1E5C0M5)
  N-(5-phospho-beta-D-ribosyl)anthranilate + diphosphate = 5-phospho-alpha-D-ribose 1-diphosphate + anthranilate [RHEA:11768]
Step 4 of 5: indole-3-glycerol-phosphate synthase (EC 4.1.1.48); phosphoribosylanthranilate isomerase (EC 5.3.1.24). Genes: trpF (A1OK_03450, A0A1E5C0M6)
  1-(2-carboxyphenylamino)-1-deoxy-D-ribulose 5-phosphate + H(+) = (1S,2R)-1-C-(indol-3-yl)glycerol 3-phosphate + CO2 + H2O [RHEA:23476]
  N-(5-phospho-beta-D-ribosyl)anthranilate = 1-(2-carboxyphenylamino)-1-deoxy-D-ribulose 5-phosphate [RHEA:21540]
Step 5 of 5: tryptophan synthase (EC 4.2.1.20). Genes: trpB (A1OK_03445, A0A1E5C0M8), trpA (A1OK_03440, A0A1E5C0N4)
  (1S,2R)-1-C-(indol-3-yl)glycerol 3-phosphate + L-serine = D-glyceraldehyde 3-phosphate + L-tryptophan + H2O [RHEA:10532]

Pathway: L-tryptophan biosynthesis (amino-acid biosynthesis) in Enterovibrio norvegicus FF-454.
